L-valine degradation in Actinacidiphila guanduensis

Class: Amino-acid degradation. Proteins placed by automatic annotation (unreviewed entries).

Member: valine dehydrogenase (NAD(+)) (EC 1.4.1.23). Genes: SAMN05216259_102518 (A0A1G9YDT5), SAMN05216259_11271 (A0A1H0M532)
  L-valine + NAD(+) + H2O = 3-methyl-2-oxobutanoate + NH4(+) + NADH + H(+) [RHEA:30763]
